DNA replication in Lacticaseibacillus nasuensis JCM 17158

Class: Genetic information processing. Proteins placed by automatic annotation (unreviewed entries).

Member: ribonucleoside-diphosphate reductase (EC 1.17.4.1). Genes: FD02_GL001214 (A0A0R1JQA6), FD02_GL001213 (A0A0R1JQH6)
  a 2'-deoxyribonucleoside 5'-diphosphate + [thioredoxin]-disulfide + H2O = a ribonucleoside 5'-diphosphate + [thioredoxin]-dithiol [RHEA:23252]
